Malonyl-CoA biosynthesis in Brevibacillus fortis

Class: Lipid metabolism. Proteins placed by automatic annotation (unreviewed entries).

Sub-pathway: malonyl-CoA from acetyl-CoA
Step 1 of 1: biotin carboxylase (EC 6.3.4.14). Genes: accC (C7R93_02660, A0A2P7VK51), accC (C7R93_04390, A0A2P7VL39)
  N(6)-biotinyl-L-lysyl-[protein] + hydrogencarbonate + ATP = N(6)-carboxybiotinyl-L-lysyl-[protein] + ADP + phosphate + H(+) [RHEA:13501]
Step 1 of 1: acetyl-CoA carboxytransferase (EC 2.1.3.15). Genes: accA (C7R93_27090, A0A2P7UJM6), accD (C7R93_27085, A0A2P7UK80)
  N(6)-carboxybiotinyl-L-lysyl-[protein] + acetyl-CoA = N(6)-biotinyl-L-lysyl-[protein] + malonyl-CoA [RHEA:54728]
